Methylglyoxal degradation in Capsicum baccatum

Class: Secondary metabolite metabolism. Proteins placed by automatic annotation (unreviewed entries).

Sub-pathway: (R)-lactate from methylglyoxal
Step 1 of 2: lactoylglutathione lyase (EC 4.4.1.5). Genes: CQW23_30111 (A0A2G2VBE8), CQW23_26996 (A0A2G2VQF1), CQW23_19397 (A0A2G2W5N9), CQW23_06455 (A0A2G2X3F9)
  (R)-S-lactoylglutathione = methylglyoxal + glutathione [RHEA:19069]
